L-cysteine biosynthesis in Ohtaekwangia koreensis

Class: Amino-acid biosynthesis. Proteins placed by automatic annotation (unreviewed entries).

Sub-pathway: L-cysteine from L-serine
Step 2 of 2: cysteine synthase (EC 2.5.1.47). Genes: SAMN05660236_1816 (A0A1T5K492)
  O-acetyl-L-serine + hydrogen sulfide = L-cysteine + acetate [RHEA:14829]

Not placed at a step:
Other members. Genes: SAMN05660236_4240 (A0A1T5M3N6)
